# Porphyrin metabolism - Marinarcus sediminis PCE-1
KEGG pathway mseq00860
Organism: Marinarcus sediminis PCE-1
Derived from the reference map by orthology, which does not show that the pathway is active here.
Only part of this genome's gene assignments is listed here.
Class: Metabolism > Metabolism of cofactors and vitamins

Reactions:
L-Glutamate => L-Glutamyl-tRNA(Glu). tRNA(Glu) + L-Glutamate + ATP <=> L-Glutamyl-tRNA(Glu) + Diphosphate + AMP (R05578, EC 6.1.1.17). Catalysed by glutamyl-tRNA synthetase: gltX (ACNI3C_03510).
L-Glutamyl-tRNA(Glu) => (S)-4-Amino-5-oxopentanoate. L-Glutamyl-tRNA(Glu) + NADPH + H+ <=> (S)-4-Amino-5-oxopentanoate + tRNA(Glu) + NADP+ (R04109, EC 1.2.1.70). Catalysed by glutamyl-tRNA reductase: hemA (ACNI3C_01605).
